One subsystem of AGORA2 Klebsiella pneumoniae ERR2221121, a genome-scale metabolic model of Klebsiella pneumoniae ERR2221121, version 2.01: 5 reactions.
Reactions are grouped by the subsystem they have in other AGORA2 strains.

1. H+/K+ Gastric/Non-Gastric P-ATPase And ABC ATPase, periplasmatic, EC 3.6.3.10, 3.6.3.12
   ATP [cytoplasm] + H2O [cytoplasm] + potassium [periplasm] → ADP [cytoplasm] + H+ [periplasm] + potassium [cytoplasm] + phosphate [cytoplasm]

2. Beta-2-1 fructan degradation, extracellular, periplasmatic
   2 H2O + Kestose (2 fru, 1 glc inulin-type fructo-oligosaccharide) → 2 D-Fructose + D-glucose  (periplasm)

3. Beta-2-1 fructan degradation, extracellular, periplasmatic
   4 H2O + Kestopentaose (4 fru, 1 glc inulin-type fructo-oligosaccharide) → 4 D-Fructose + D-glucose  (periplasm)

4. Beta-2-1 fructan degradation, extracellular, periplasmatic
   3 H2O + Kestotetraose (3 fru, 1 glc inulin-type fructo-oligosaccharide) → 3 D-Fructose + D-glucose  (periplasm)

5. NAD(P) transhydrogenase, periplasmatic, EC 1.6.1.1
   2 H+ [periplasm] + NADH [cytoplasm] + NADP+ [cytoplasm] → 2 H+ [cytoplasm] + NAD+ [cytoplasm] + NADPH [cytoplasm]

Subsystem: Drug metabolism